L-kynurenine degradation in Fusarium pseudoanthophilum

Class: Amino-acid degradation. Proteins placed by automatic annotation (unreviewed entries).

Sub-pathway: L-alanine and anthranilate from L-kynurenine
Step 1 of 1: kynureninase (EC 3.7.1.3). Genes: BNA5 (FPANT_6423, A0A8H5LEA2)
  L-kynurenine + H2O = anthranilate + L-alanine + H(+) [RHEA:16813]
  3-hydroxy-L-kynurenine + H2O = 3-hydroxyanthranilate + L-alanine + H(+) [RHEA:25143]
Step 1 of 1: kynureninase (EC 3.7.1.3). Genes: BNA5 (FPANT_9827, A0A8H5NTR2)
  3-hydroxy-L-kynurenine + H2O = 3-hydroxyanthranilate + L-alanine + H(+) [RHEA:25143]
  L-kynurenine + H2O = anthranilate + L-alanine + H(+) [RHEA:16813]
